D-ribose degradation in Pseudokineococcus lusitanus

Class: Carbohydrate metabolism. Proteins placed by automatic annotation (unreviewed entries).

Sub-pathway: D-ribose 5-phosphate from beta-D-ribopyranose
Step 2 of 2: ribokinase (EC 2.7.1.15). Genes: rbsK (EDC03_2882, A0A3N1G9R3)
  D-ribose + ATP = D-ribose 5-phosphate + ADP + H(+) [RHEA:13697]
